A KEGG organism pathway
Organism: Kocuria rosea (Prokaryotes > Bacteria > Actinomycetota > Kocuria)
Genes are placed on KEGG's reference pathway by orthology. The organism may not use every step.

Genes
EQG70_10715: 30S ribosomal protein S1 [K02945]
rpsB (EQG70_11975): 30S ribosomal protein S2 [K02967]
EQG70_05840: 30S ribosomal protein S3 [K02982]
EQG70_09335: 30S ribosomal protein S4 [K02986]
EQG70_05890: 30S ribosomal protein S5 [K02988]
EQG70_17910: 30S ribosomal protein S6 [K02990]
EQG70_05785: 30S ribosomal protein S7 [K02992]
EQG70_05875: 30S ribosomal protein S8 [K02994]
EQG70_05965: 30S ribosomal protein S9 [K02996]
EQG70_05805: 30S ribosomal protein S10 [K02946]
EQG70_05940: 30S ribosomal protein S11 [K02948]
EQG70_05780: 30S ribosomal protein S12 [K02950]
EQG70_05935: 30S ribosomal protein S13 [K02952]
EQG70_04425: 30S ribosomal protein S14 [K02954]
EQG70_11825: 30S ribosomal protein S15 [K02956]
EQG70_07685: 30S ribosomal protein S16 [K02959]
EQG70_05855: 30S ribosomal protein S17 [K02961]
rpsR (EQG70_17900): 30S ribosomal protein S18 [K02963]
EQG70_05830: 30S ribosomal protein S19 [K02965]
EQG70_09515: 30S ribosomal protein S20 [K02968]
EQG70_05690: 50S ribosomal protein L1 [K02863]
EQG70_05825: 50S ribosomal protein L2 [K02886]
EQG70_05810: 50S ribosomal protein L3 [K02906]
EQG70_05815: 50S ribosomal protein L4 [K02926]
EQG70_05870: 50S ribosomal protein L5 [K02931]
EQG70_05880: 50S ribosomal protein L6 [K02933]
EQG70_05705: 50S ribosomal protein L7/L12 [K02935]
EQG70_17895: 50S ribosomal protein L9 [K02939]
EQG70_05700: 50S ribosomal protein L10 [K02864]
rplK (EQG70_05685): 50S ribosomal protein L11 [K02867]
EQG70_05960: 50S ribosomal protein L13 [K02871]
EQG70_05860: 50S ribosomal protein L14 [K02874]
EQG70_05900: 50S ribosomal protein L15 [K02876]
EQG70_05845: 50S ribosomal protein L16 [K02878]
EQG70_05950: 50S ribosomal protein L17 [K02879]
EQG70_05885: 50S ribosomal protein L18 [K02881]
rplS (EQG70_07705): 50S ribosomal protein L19 [K02884]
EQG70_11670: 50S ribosomal protein L20 [K02887]
rplU (EQG70_08030): 50S ribosomal protein L21 [K02888]
EQG70_05835: 50S ribosomal protein L22 [K02890]
EQG70_05820: 50S ribosomal protein L23 [K02892]
EQG70_05865: 50S ribosomal protein L24 [K02895]
EQG70_12570: 50S ribosomal protein L25/general stress protein Ctc [K02897]
EQG70_08035: 50S ribosomal protein L27 [K02899]
rpmB (EQG70_04415): 50S ribosomal protein L28 [K02902]
EQG70_05850: 50S ribosomal protein L29 [K02904]
EQG70_05895: 50S ribosomal protein L30 [K02907]
EQG70_10180: type B 50S ribosomal protein L31 [K02909]
rpmF (EQG70_07590): 50S ribosomal protein L32 [K02911]
rpmG (EQG70_04420): 50S ribosomal protein L33 [K02913]
EQG70_18025: 50S ribosomal protein L34 [K02914]
EQG70_11675: 50S ribosomal protein L35 [K02916]
EQG70_05930: 50S ribosomal protein L36 [K02919]
EQG70_15180: 16S ribosomal RNA [K01977]
EQG70_13925: 16S ribosomal RNA [K01977]
EQG70_11540: 23S ribosomal RNA [K01980]
EQG70_13920: 23S ribosomal RNA [K01980]
EQG70_15175: 23S ribosomal RNA [K01980]
rrf (EQG70_15170): 5S ribosomal RNA [K01985]
rrf (EQG70_11535): 5S ribosomal RNA [K01985]
rrf (EQG70_13915): 5S ribosomal RNA [K01985]

Name of this pathway: Ribosome - Kocuria rosea
KEGG pathway krs03010
Class: Genetic Information Processing > Translation
